Organism: Zunongwangia profunda SM-A87. Proteins placed by automatic annotation (unreviewed entries).

Sub-pathway: L-serine from 3-phospho-D-glycerate
Step 1 of 3: phosphoglycerate dehydrogenase (EC 1.1.1.95); 2-oxoglutarate reductase (EC 1.1.1.399). Genes: ZPR_2876 (D5BGL5)
  (2R)-3-phosphoglycerate + NAD(+) = 3-phosphooxypyruvate + NADH + H(+) [RHEA:12641]
  (R)-2-hydroxyglutarate + NAD(+) = 2-oxoglutarate + NADH + H(+) [RHEA:49612]
Step 2 of 3: phosphoserine transaminase (EC 2.6.1.52). Genes: serC (ZPR_2135, D5BAU7)
  O-phospho-L-serine + 2-oxoglutarate = 3-phosphooxypyruvate + L-glutamate [RHEA:14329]
  4-(phosphooxy)-L-threonine + 2-oxoglutarate = (R)-3-hydroxy-2-oxo-4-phosphooxybutanoate + L-glutamate [RHEA:16573]

Pathway: L-serine biosynthesis (amino-acid biosynthesis) in Zunongwangia profunda SM-A87.
